Protein pupylation in Nocardioides marmotae

Class: Protein modification. Proteins placed by automatic annotation (unreviewed entries).

Other members. Genes: pafA (GGQ22_05325, A0A6I3IZF6)
